Arginine biosynthesis in Acetobacter pasteurianus IFO 3283-01

Genome GCF_000010825.1 (Alphaproteobacteria); 11 of 12 orthologous groups present.

- ArgJ, Glutamate N-acetyltransferase (ornithine transacetylase) (COG1364; EC 2.3.1.1;EC 2.3.1.35): APA01_RS13350 (WP_014457608.1, 415 aa)
  L-glutamate + acetyl-CoA = N-acetyl-L-glutamate + CoA + H(+); N(2)-acetyl-L-ornithine + L-glutamate = N-acetyl-L-glutamate + L-ornithine
- ArgB, N-acetylglutamate kinase (COG0548; EC 2.7.2.8): APA01_RS03380 (WP_012812628.1, 305 aa)
  N-acetyl-L-glutamate + ATP = N-acetyl-L-glutamyl 5-phosphate + ADP
- ArgC, N-acetyl-gamma-glutamylphosphate reductase (COG0002; EC 1.2.1.38): APA01_RS01670 (WP_012812415.1, 306 aa)
  N-acetyl-L-glutamate 5-semialdehyde + phosphate + NADP(+) = N-acetyl-L-glutamyl 5-phosphate + NADPH + H(+)
- ArgD, Acetylornithine aminotransferase (COG0160; EC 2.6.1.11): APA01_RS12865 (WP_014457558.1, 428 aa)
  N(2)-acetyl-L-ornithine + 2-oxoglutarate = N-acetyl-L-glutamate 5-semialdehyde + L-glutamate
- ArgD, Acetylornithine aminotransferase (COG4992; EC 2.6.1.11;EC 2.6.1.17): APA01_RS03685 (WP_012812655.1, 415 aa)
  N(2)-acetyl-L-ornithine + 2-oxoglutarate = N-acetyl-L-glutamate 5-semialdehyde + L-glutamate; N-succinyl-(2S,6S)-2,6-diaminopimelate + 2-oxoglutarate = (S)-2-succinylamino-6-oxoheptanedioate + L-glutamate
- ArgE, Acetylornithine deacetylase (COG0624; EC 3.5.1.16): APA01_RS03390 (WP_012812629.1, 391 aa), APA01_RS06480 (WP_012812933.1, 441 aa), APA01_RS10975 (WP_014457324.1, 420 aa), APA01_RS14655 (WP_006117386.1, 384 aa)
  N(2)-acetyl-L-ornithine + H2O = L-ornithine + acetate
- CarA, Carbamoylphosphate synthase small subunit (COG0505; EC 6.3.5.5): APA01_RS04995 (WP_003622822.1, 466 aa)
  hydrogencarbonate + L-glutamine + 2 ATP + H2O = carbamoyl phosphate + L-glutamate + 2 ADP + phosphate + 2 H(+)
- CarB, Carbamoylphosphate synthase large subunit (COG0458; EC 6.3.5.5): APA01_RS04990 (WP_003622820.1, 1084 aa)
  hydrogencarbonate + L-glutamine + 2 ATP + H2O = carbamoyl phosphate + L-glutamate + 2 ADP + phosphate + 2 H(+)
- ArgF, Ornithine carbamoyltransferase (COG0078; EC 2.1.3.3): APA01_RS03680 (WP_012812654.1, 328 aa)
  carbamoyl phosphate + L-ornithine = L-citrulline + phosphate + H(+)
- ArgG, Argininosuccinate synthase (COG0137; EC 6.3.4.5): APA01_RS07575 (WP_003623870.1, 413 aa)
  L-citrulline + L-aspartate + ATP = 2-(N(omega)-L-arginino)succinate + AMP + diphosphate + H(+)
- ArgH, Argininosuccinate lyase (COG0165; EC 4.3.2.1): APA01_RS04385 (WP_012812742.1, 482 aa)
  2-(N(omega)-L-arginino)succinate = fumarate + L-arginine
Not found in this genome: ArgA (COG1246)
